One subsystem of Pvulpinum (Penicillium-GEMs), a genome-scale metabolic model of Penicillium vulpinum: 8 reactions and 10 genes.
The model file names no subsystems; reactions are grouped by the subsystem or pathway that their identifiers have in BiGG, VMH, KEGG or MetaCyc, so a group may be only a fragment of its pathway.

reaction | equation | compartment | EC | gene rule | PMID
no name ENZRXN66-580 | L-aspartate + carbamoyl phosphate → N-carbamoyl-L-aspartate + phosphate + H+ | CCO-CYTOSOL | - | PENSP8T00000005423 | -
no name ENZRXN66-204 | H+ + N-carbamoyl-L-aspartate → (S)-dihydroorotate + H2O | CCO-CYTOSOL | - | PENSP8T00000005423 | -
no name ENZRXN66-5784 | D-ribose 5-phosphate + ATP ⇌ 5-phospho-alpha-D-ribose 1-diphosphate + H+ + AMP | CCO-CYTOSOL | - | PENSP8T00000007418 or PENSP8T00000001473 or PENSP8T00000004055 | -
no name ENZRXN3O-1475 | orotate + 5-phospho-alpha-D-ribose 1-diphosphate → orotidine 5'-phosphate + diphosphate | CCO-CYTOSOL | - | PENSP8T00000009204 | -
no name ENZRXN3O-1101 | H+ + orotidine 5'-phosphate → CO2 + UMP | CCO-CYTOSOL | - | PENSP8T00000001899 | -
no name ENZRXN-18493 | ATP + UMP → ADP + UDP | CCO-CYTOSOL | - | PENSP8T00000009133 | -
no name ENZRXN66-2249 | UDP + ATP → ADP + UTP | CCO-CYTOSOL | - | PENSP8T00000008177 | -
no name ENZRXN66-367 | UTP + H2O + L-glutamine + ATP → CTP + 2 H+ + L-glutamate + ADP + phosphate | CCO-CYTOSOL | - | PENSP8T00000004958 or PENSP8T00000009458 | -

Genes: PENSP8T00000009204, PENSP8T00000004958, PENSP8T00000009458, PENSP8T00000005423, PENSP8T00000007418, PENSP8T00000001473, PENSP8T00000004055, PENSP8T00000001899, PENSP8T00000009133, PENSP8T00000008177

Subsystem: superpathway of histidine, purine, and pyrimidine biosynthesis